Organism: Thermanaerothrix daxensis. Proteins placed by automatic annotation (unreviewed entries).

Member: phosphatidylglycerol--prolipoprotein diacylglyceryl transferase (EC 2.5.1.145). Genes: lgt (SE15_10755, A0A0P6YJK2)
  L-cysteinyl-[prolipoprotein] + a 1,2-diacyl-sn-glycero-3-phospho-(1'-sn-glycerol) = an S-1,2-diacyl-sn-glyceryl-L-cysteinyl-[prolipoprotein] + sn-glycerol 1-phosphate + H(+) [RHEA:56712]

Pathway: lipoprotein biosynthesis (diacylglyceryl transfer) (protein modification) in Thermanaerothrix daxensis.
